Organism: Klebsiella aerogenes KCTC 2190, genome GCF_000215745.1 (Gammaproteobacteria); 6 of 6 orthologous groups of one pathway present.

- RnfA, Na+-translocating ferredoxin:NAD+ oxidoreductase RNF, RnfA subunit (COG4657; EC 7.2.1.2): EAE_RS18260 (WP_015366851.1, 193 aa)
- RnfB, Na+-translocating ferredoxin:NAD+ oxidoreductase RNF, RnfB subunit (COG2878; EC 7.2.1.2): EAE_RS18255 (WP_015705234.1, 192 aa)
- RnfC, Na+-translocating ferredoxin:NAD+ oxidoreductase  RNF, RnfC subunit (COG4656; EC 7.2.1.2): EAE_RS18250 (WP_015705233.1, 740 aa)
- RnfD, Na+-translocating ferredoxin:NAD+ oxidoreductase  RNF, RnfD subunit (COG4658; EC 7.2.1.2): EAE_RS18245 (WP_015705232.1, 350 aa)
- RnfE, Na+-translocating ferredoxin:NAD+ oxidoreductase  RNF, RnfE subunit (COG4660; EC 7.2.1.2): EAE_RS18235 (WP_015366856.1, 232 aa)
- RnfG, Na+-translocating ferredoxin:NAD+ oxidoreductase RNF, RnfG subunit (COG4659; EC 7.2.1.2): EAE_RS18240 (WP_015705231.1, 206 aa)

Pathway or system: Na+-translocating Fd:NADH oxidoreductase.
